Organism: Rattus norvegicus (translated from human by orthology)

Regulation collected from pathway and interaction resources:
- A6IKR9 acts on [this gene product] [PhosphoPoint, PhosphoSite; PMID 8137944]
- Camk2a acts on [this gene product] [PhosphoPoint, PhosphoSite; PMID 8137944]
- Camk2g acts on [this gene product] [PhosphoPoint, PhosphoSite; PMID 8137944]
- Fev (Protein FEV) induces transcription of [this gene product] [GOA; PMID 25642596]
- Myc (Myc proto-oncogene protein) induces transcription of [this gene product] [DoRothEA-A, HTRI, HTRIdb, RegNetwork, TRED, DoRothEA confidence A; PMID 12695333]
- Phosphorylation at Ser223 by Camk2a [KEA; PMID 8137944]; A6IKR9 [KEA; PMID 8137944]; Camk2g [KEA; PMID 8137944]
- Binding partners, no direction known: [this gene product] [HINT, HPRD; PMID 11461190]

Target: Qdpr
Identifier: P11348
Protein name: Dihydropteridine reductase